One subsystem of Path2Models BMID000000141088, a genome-scale metabolic model of Caenorhabditis briggsae: 26 reactions and 33 genes.
The model assigns no subsystems; reactions are grouped by the KEGG pathway of their KEGG reaction, so a group may be only a fragment of its pathway. Arrows are two-way because the pipeline did not curate directions.

- H(+) + oxalatosuccinate(3-) <-> CO(2) + 2-oxoglutarate in the intracellular. oxalosuccinate carboxy-lyase (2-oxoglutarate-forming) (EC 1.1.1.41, 1.1.1.42, 4.1.1.-), encoded by CBG17397 or CBG21657 or CBG03937 or CBG12504 or CBG16309 or CBG18040.
- 2 H(+) + 2-oxoglutarate + Thiamine diphosphate <-> CO(2) + 3-Carboxy-1-hydroxypropyl-ThPP in the intracellular. R00621 (EC 1.2.4.2), encoded by CBG01737.
- [Dihydrolipoyllysine-residue succinyltransferase] S-succinyldihydrolipoyllysine + Thiamine diphosphate <-> 3-Carboxy-1-hydroxypropyl-ThPP + Enzyme N6-(lipoyl)lysine in the intracellular. R03316 (EC 1.2.4.2), encoded by CBG01737.
- H(+) + [Dihydrolipoyllysine-residue acetyltransferase] S-acetyldihydrolipoyllysine + Thiamine diphosphate <-> 2-Hydroxyethyl-ThPP + Enzyme N6-(lipoyl)lysine in the intracellular. R03270 (EC 1.2.4.1), encoded by CBG13339 or CBG21051.
- H(+) + H(+) + pyruvate + Thiamine diphosphate <-> CO(2) + 2-Hydroxyethyl-ThPP in the intracellular. pyruvate:thiamin diphosphate acetaldehydetransferase (decarboxylating) (EC 1.2.4.1, 2.2.1.6, 4.1.1.1), encoded by CBG13339 or CBG21051.
- H(+) + oxaloacetate + GTP <-> CO(2) + GDP(2-) + phosphoenolpyruvate in the intracellular. GTP:oxaloacetate carboxy-lyase (adding GTP;phosphoenolpyruvate-forming) (EC 4.1.1.32), encoded by CBG00466 or CBG08279.
- H(+) + CO(2) + phosphoenolpyruvate + IDP <-> ITP(3-) + oxaloacetate in the intracellular. ITP:oxaloacetate carboxy-lyase (adding ITP; phosphoenolpyruvate-forming) (EC 4.1.1.32, 4.1.1.49), encoded by CBG00466 or CBG08279.
- H(+) + phosphate + IDP + succinyl-CoA(5-) <-> CoA + succinate(2-) + ITP(3-) in the intracellular. Succinate:CoA ligase (IDP-forming) (EC 6.2.1.4), encoded by CBG00458 or CBG07585 or CBG15175 or CBG17559.
- ADP + phosphate + succinyl-CoA(5-) <-> CoA + succinate(2-) + ATP in the intracellular. Succinate:CoA ligase (ADP-forming) (EC 6.2.1.4, 6.2.1.5), encoded by CBG00458 or CBG07585 or CBG15175 or CBG17559.
- H(+) + CoA + succinate(2-) + GTP <-> GDP(2-) + phosphate + succinyl-CoA(5-) in the intracellular. Succinate:CoA ligase (GDP-forming) (EC 6.2.1.4), encoded by CBG00458 or CBG07585 or CBG15175 or CBG17559.
- dihydrolipoylprotein + succinyl-CoA(5-) <-> CoA + [Dihydrolipoyllysine-residue succinyltransferase] S-succinyldihydrolipoyllysine in the intracellular. succinyl-CoA:enzyme N6-(dihydrolipoyl)lysine S-succinyltransferase (EC 2.3.1.61), encoded by CBG19001 or CBG01737 or CBG21577.
- 2 H(+) + CO(2) + 2 reduced ferredoxin + succinyl-CoA(5-) <-> CoA + 2 oxidized ferredoxin + 2-oxoglutarate in the intracellular. 2-oxoglutarate:ferredoxin oxidoreductase (decarboxylating) (EC 1.2.7.3), encoded by CBG01737 or CBG19001 or CBG21577.
- NAD(+) + isocitrate(3-) <-> NADH(2-) + CO(2) + 2-oxoglutarate in the intracellular. Isocitrate:NAD+ oxidoreductase (decarboxylating) (EC 1.1.1.286, 1.1.1.41), encoded by CBG03937 or CBG12504 or CBG16309 or CBG18040 or CBG17397 or CBG21657.
- H(+) + CO(2) + reduced ferredoxin + acetyl-CoA(4-) <-> CoA + oxidized ferredoxin + pyruvate in the intracellular. pyruvate:ferredoxin 2-oxidoreductase (CoA-acetylating) (EC 1.2.7.-, 1.2.7.1), encoded by CBG00405 or CBG04612 or CBG13339 or CBG21051 or CBG21577.
- pyruvate + ATP + bicarbonate <-> H(+) + oxaloacetate + ADP + phosphate in the intracellular. Pyruvate:carbon-dioxide ligase (ADP-forming) (EC 6.4.1.1), encoded by CBG23262.
- CoA + citrate + ATP <-> acetyl-CoA(4-) + oxaloacetate + ADP + phosphate in the intracellular. acetyl-CoA:oxaloacetate C-acetyltransferase [(pro-S)-carboxymethyl-forming, ADP-phosphorylating] (EC 2.3.3.8, 4.1.3.6), encoded by CBG09435 or CBG24512 or CBG09810.
- dihydrolipoylprotein + acetyl-CoA(4-) <-> CoA + [Dihydrolipoyllysine-residue acetyltransferase] S-acetyldihydrolipoyllysine in the intracellular. acetyl-CoA:enzyme N6-(dihydrolipoyl)lysine S-acetyltransferase (EC 2.3.1.12), encoded by CBG00405 or CBG04612.
- H2O + acetyl-CoA(4-) + oxaloacetate <-> H(+) + CoA + citrate in the intracellular. acetyl-CoA:oxaloacetate C-acetyltransferase (thioester-hydrolysing) (EC 2.3.3.1, 2.3.3.3, 4.1.3.7), encoded by CBG09810 or CBG09435 or CBG24512.
- H2O + cis-aconitate(3-) <-> citrate in the intracellular. citrate hydro-lyase (cis-aconitate-forming) (EC 4.2.1.3, 4.2.1.4), encoded by CBG17361 or CBG22943.
- H(+) + NADH(2-) + oxaloacetate <-> NAD(+) + (S)-malate in the intracellular. (S)-malate:NAD+ oxidoreductase (EC 1.1.1.299, 1.1.1.37, 1.1.1.38), encoded by CBG15213 or CBG18957.
- H2O + fumarate(2-) <-> (S)-malate in the intracellular. (S)-malate hydro-lyase (fumarate-forming) (EC 4.2.1.2), encoded by CBG09180.
- H(+) + NADH(2-) + Enzyme N6-(lipoyl)lysine <-> dihydrolipoylprotein + NAD(+) in the intracellular. enzyme N6-(dihydrolipoyl)lysine:NAD+ oxidoreductase (EC 1.8.1.4), encoded by CBG21577 or CBG01737 or CBG19001.
- CO(2) + ADP + phosphoenolpyruvate <-> ATP + oxaloacetate in the intracellular. ATP:oxaloacetate carboxy-lyase (transphosphorylating;phosphoenolpyruvate-forming) (EC 4.1.1.49), encoded by CBG00466 or CBG08279.
- succinate(2-) + Ubiquinone <-> Ubiquinol + fumarate(2-) in the intracellular. Succinate:ubiquinone oxidoreductase (EC 1.3.5.1), encoded by CBG00872 or CBG02978 or CBG12805 or CBG22795 or CBG24607.
- H(+) + oxalatosuccinate(3-) + NADPH <-> NADP(+) + isocitrate(3-) in the intracellular. Isocitrate:NADP+ oxidoreductase (EC 1.1.1.42), encoded by CBG17397 or CBG21657 or CBG03937 or CBG12504 or CBG16309 or CBG18040.
- H2O + cis-aconitate(3-) <-> isocitrate(3-) in the intracellular. isocitrate hydro-lyase (cis-aconitate-forming) (EC 4.2.1.3), encoded by CBG17361 or CBG22943.

Subsystem: Citrate cycle (TCA cycle)